N(7)-methylguanine-tRNA biosynthesis in Nostocoides australiense Ben110

Class: tRNA modification. Proteins placed by automatic annotation (unreviewed entries).

Member: tRNA (guanine(46)-N(7))-methyltransferase (EC 2.1.1.33). Genes: trmB (BN11_1000010, W6JT54)
  guanosine(46) in tRNA + S-adenosyl-L-methionine = N(7)-methylguanosine(46) in tRNA + S-adenosyl-L-homocysteine [RHEA:42708]
